MapMan bin: Solute transport > carrier-mediated transport > APC superfamily > NCS-1 family > nucleobase cation transporter (PLUTO)
Species: Daucus carota
Database: MapMan bin assignment (PLAZA 5.0)
Identifier: 24.2.3.2.1
Parent bin: Solute transport > carrier-mediated transport > APC superfamily > NCS-1 family

Genes assigned to this bin (1):
- DCAR_015016
